Protoheme biosynthesis in Granulicella mallensis MP5ACTX8

Class: Porphyrin-containing compound metabolism. Proteins placed by automatic annotation (unreviewed entries).

Sub-pathway: protoheme from protoporphyrin-IX
Step 1 of 1: protoporphyrin ferrochelatase (EC 4.98.1.1); coproporphyrin ferrochelatase (EC 4.99.1.9). Genes: hemH (AciX8_4043, G8NPZ1)
  heme b + 2 H(+) = protoporphyrin IX + Fe(2+) [RHEA:22584]
  Fe-coproporphyrin III + 2 H(+) = coproporphyrin III + Fe(2+) [RHEA:49572]

Not placed at a step:
Member: coproporphyrinogen III oxidase (coproporphyrin-forming) (EC 1.3.3.15). Genes: AciX8_4140 (G8NQV8)
  coproporphyrinogen III + 3 O2 = coproporphyrin III + 3 H2O2 [RHEA:43436]
